MapMan bin: Photosynthesis > photophosphorylation > cytochrome b6/f complex > assembly > CCB cytochrome b6 maturation system (system IV)
Species: Medicago truncatula
Database: MapMan bin assignment (PLAZA 5.0)
Identifier: 1.1.2.9.1
Parent bin: Photosynthesis > photophosphorylation > cytochrome b6/f complex > assembly
Child terms with annotated genes: Photosynthesis > photophosphorylation > cytochrome b6/f complex > assembly > CCB cytochrome b6 maturation system (system IV) > assembly factor (CCB1) (1); Photosynthesis > photophosphorylation > cytochrome b6/f complex > assembly > CCB cytochrome b6 maturation system (system IV) > assembly factor (CCB3) (1); Photosynthesis > photophosphorylation > cytochrome b6/f complex > assembly > CCB cytochrome b6 maturation system (system IV) > assembly factor (CCB4) (1)

Photosynthesis > photophosphorylation > cytochrome b6/f complex > assembly > CCB cytochrome b6 maturation system (system IV) > assembly factor (CCB1) (1):
Medtr7g084160

Photosynthesis > photophosphorylation > cytochrome b6/f complex > assembly > CCB cytochrome b6 maturation system (system IV) > assembly factor (CCB3) (1):
Medtr1g097270

Photosynthesis > photophosphorylation > cytochrome b6/f complex > assembly > CCB cytochrome b6 maturation system (system IV) > assembly factor (CCB4) (1):
Medtr5g037050
